A KEGG organism pathway
Organism: Ips typographus (European spruce bark beetle)
Genes are placed on KEGG's reference pathway by orthology. The organism may not use every step.
Only part of this genome's gene assignments is listed here.

Reactions:
  O-1-Alk-1-enyl-2-acyl-sn-glycero-3-phosphoethanolamine => 1-(1-Alkenyl)-sn-glycero-3-phosphoethanolamine. O-1-Alk-1-enyl-2-acyl-sn-glycero-3-phosphoethanolamine + H2O <=> 1-(1-Alkenyl)-sn-glycero-3-phosphoethanolamine + Carboxylate (R07379, EC 3.1.1.4). Catalysed by secretory phospholipase A2: GXIVsPLA2 (145729006); calcium-independent phospholipase A2: iPLA2-VIA (145732040).
  O-1-Alk-1-enyl-2-acyl-sn-glycero-3-phosphoethanolamine => 2-Acyl-1-(1-alkenyl)-sn-glycero-3-phosphate. O-1-Alk-1-enyl-2-acyl-sn-glycero-3-phosphoethanolamine + H2O <=> 2-Acyl-1-(1-alkenyl)-sn-glycero-3-phosphate + Ethanolamine (R07385, EC 3.1.4.4). Catalysed by phospholipase D3/4: 145730116.
  1-Radyl-2-acyl-sn-glycero-3-phosphocholine => 1-Organyl-2-lyso-sn-glycero-3-phosphocholine. 1-Radyl-2-acyl-sn-glycero-3-phosphocholine + H2O <=> 1-Organyl-2-lyso-sn-glycero-3-phosphocholine + Carboxylate (R07387, EC 3.1.1.4). Catalysed by secretory phospholipase A2: GXIVsPLA2; calcium-independent phospholipase A2: iPLA2-VIA.

The pathway described above: Ether lipid metabolism - Ips typographus (European spruce bark beetle)
KEGG pathway ity00565
Class: Metabolism > Lipid metabolism
